A KEGG organism pathway
Organism: Segatella baroniae (Prokaryotes > Bacteria > Bacteroidota > Segatella)
Projected from a reference pathway through KEGG orthologs, so not all of it need apply to this organism.
Only part of this genome's gene assignments is listed here.

Reactions
* UDP-N-acetyl-alpha-D-glucosamine => UDP-N-acetyl-3-(1-carboxyvinyl)-D-glucosamine. Phosphoenolpyruvate + UDP-N-acetyl-alpha-D-glucosamine <=> UDP-N-acetyl-3-(1-carboxyvinyl)-D-glucosamine + Orthophosphate (R00660, EC 2.5.1.7). Catalysed by UDP-N-acetylglucosamine 1-carboxyvinyltransferase: murA (L6469_09920).
* UDP-N-acetyl-3-(1-carboxyvinyl)-D-glucosamine => UDP-N-acetylmuramate. UDP-N-acetylmuramate + NAD+ <=> UDP-N-acetyl-3-(1-carboxyvinyl)-D-glucosamine + NADH + H+ (R03191, EC 1.3.1.98). Catalysed by UDP-N-acetylmuramate dehydrogenase: murB (L6469_05190).
* UDP-N-acetylmuramate => UDP-N-acetylmuramoyl-L-alanine. ATP + UDP-N-acetylmuramate + L-Alanine <=> ADP + Orthophosphate + UDP-N-acetylmuramoyl-L-alanine (R03193, EC 6.3.2.8). Catalysed by UDP-N-acetylmuramate--alanine ligase: murC (L6469_08515).
* UDP-N-acetylmuramoyl-L-alanine => UDP-N-acetylmuramoyl-L-alanyl-D-glutamate. ATP + UDP-N-acetylmuramoyl-L-alanine + D-Glutamate <=> ADP + Orthophosphate + UDP-N-acetylmuramoyl-L-alanyl-D-glutamate (R02783, EC 6.3.2.9). Catalysed by UDP-N-acetylmuramoylalanine--D-glutamate ligase: murD (L6469_08500).
* UDPMurNAc(oyl-L-Ala-D-gamma-Glu-L-Lys-D-Ala-D-Ala) + di-trans,poly-cis-Undecaprenyl phosphate => MurAc(oyl-L-Ala-D-gamma-Glu-L-Lys-D-Ala-D-Ala)-diphospho-undecaprenol. UDPMurNAc(oyl-L-Ala-D-gamma-Glu-L-Lys-D-Ala-D-Ala) + di-trans,poly-cis-Undecaprenyl phosphate <=> UMP + MurAc(oyl-L-Ala-D-gamma-Glu-L-Lys-D-Ala-D-Ala)-diphospho-undecaprenol (R05629, EC 2.7.8.13). Catalysed by phospho-N-acetylmuramoyl-pentapeptide-transferase: mraY (L6469_08495).
* MurAc(oyl-L-Ala-D-gamma-Glu-L-Lys-D-Ala-D-Ala)-diphospho-undecaprenol => Undecaprenyl-diphospho-N-acetylmuramoyl-(N-acetylglucosamine)-L-alanyl-gamma-D-glutamyl-L-lysyl-D-alanyl-D-alanine. MurAc(oyl-L-Ala-D-gamma-Glu-L-Lys-D-Ala-D-Ala)-diphospho-undecaprenol + UDP-N-acetyl-alpha-D-glucosamine <=> Undecaprenyl-diphospho-N-acetylmuramoyl-(N-acetylglucosamine)-L-alanyl-gamma-D-glutamyl-L-lysyl-D-alanyl-D-alanine + UDP (R05662, EC 2.4.1.227). Catalysed by UDP-N-acetylglucosamine--N-acetylmuramyl-(pentapeptide) pyrophosphoryl-undecaprenol N-acetylglucosamine transferase: murG (L6469_08510).
* UDP-N-acetylmuramoyl-L-alanyl-D-glutamyl-6-carboxy-L-lysyl-D-alanyl-D-alanine + di-trans,poly-cis-Undecaprenyl phosphate => Undecaprenyl-diphospho-N-acetylmuramoyl-L-alanyl-D-glutamyl-meso-2,6-diaminopimeloyl-D-alanyl-D-alanine. UDP-N-acetylmuramoyl-L-alanyl-D-glutamyl-6-carboxy-L-lysyl-D-alanyl-D-alanine + di-trans,poly-cis-Undecaprenyl phosphate <=> UMP + Undecaprenyl-diphospho-N-acetylmuramoyl-L-alanyl-D-glutamyl-meso-2,6-diaminopimeloyl-D-alanyl-D-alanine (R05630, EC 2.7.8.13). Catalysed by phospho-N-acetylmuramoyl-pentapeptide-transferase: mraY.
* Undecaprenyl-diphospho-N-acetylmuramoyl-L-alanyl-D-glutamyl-meso-2,6-diaminopimeloyl-D-alanyl-D-alanine => Undecaprenyl-diphospho-N-acetylmuramoyl-(N-acetylglucosamine)-L-alanyl-D-glutamyl-meso-2,6-diaminopimeloyl-D-alanyl-D-alanine. Undecaprenyl-diphospho-N-acetylmuramoyl-L-alanyl-D-glutamyl-meso-2,6-diaminopimeloyl-D-alanyl-D-alanine + UDP-N-acetyl-alpha-D-glucosamine <=> Undecaprenyl-diphospho-N-acetylmuramoyl-(N-acetylglucosamine)-L-alanyl-D-glutamyl-meso-2,6-diaminopimeloyl-D-alanyl-D-alanine + UDP (R05032, EC 2.4.1.227). Catalysed by UDP-N-acetylglucosamine--N-acetylmuramyl-(pentapeptide) pyrophosphoryl-undecaprenol N-acetylglucosamine transferase: murG.
* UDP-N-acetyl-3-(1-carboxyvinyl)-D-glucosamine => UDP-N-acetylmuramate. UDP-N-acetylmuramate + NADP+ <=> UDP-N-acetyl-3-(1-carboxyvinyl)-D-glucosamine + NADPH + H+ (R03192, EC 1.3.1.98). Catalysed by UDP-N-acetylmuramate dehydrogenase: murB.
* trans,trans-Farnesyl diphosphate => di-trans,poly-cis-Undecaprenyl diphosphate. trans,trans-Farnesyl diphosphate + 8 Isopentenyl diphosphate <=> di-trans,poly-cis-Undecaprenyl diphosphate + 8 Diphosphate (R06447, EC 2.5.1.31). Catalysed by undecaprenyl diphosphate synthase: L6469_09275.

Other genes on the map
* L6469_08505: FtsW/RodA/SpoVE family cell cycle protein [K03588; EC 2.4.99.28]
* mtgA (L6469_02505): peptidoglycan glycosyltransferase [K03814; EC 2.4.99.28]
* L6469_01280: transglycosylase domain-containing protein [K05366; EC 2.4.99.28, 3.4.16.4]
* mrdA (L6469_07645): penicillin-binding protein 2 [K05515; EC 3.4.16.4]
* rodA (L6469_07640): peptidoglycan glycosyltransferase [K05837; EC 2.4.99.28]
* dacB (L6469_06460): serine-type D-Ala-D-Ala carboxypeptidase/endopeptidase (penicillin-binding protein 4) [K07259; EC 3.4.16.4, 3.4.21.-]

Name of this pathway: Peptidoglycan biosynthesis - Segatella baroniae
KEGG pathway sbao00550
Class: Metabolism > Glycan biosynthesis and metabolism
